L-histidine biosynthesis in Limnospira maxima CS-328

Class: Amino-acid biosynthesis. Proteins placed by automatic annotation (unreviewed entries).

Sub-pathway: L-histidine from 5-phospho-alpha-D-ribose 1-diphosphate
Step 1 of 9: ATP phosphoribosyltransferase (EC 2.4.2.17). Genes: hisG (AmaxDRAFT_2049, B5VZV7)
  1-(5-phospho-beta-D-ribosyl)-ATP + diphosphate = 5-phospho-alpha-D-ribose 1-diphosphate + ATP [RHEA:18473]
Step 2 of 9: phosphoribosyl-ATP diphosphatase (EC 3.6.1.31). Genes: hisE (AmaxDRAFT_2059, B5VZW9)
  1-(5-phospho-beta-D-ribosyl)-ATP + H2O = 1-(5-phospho-beta-D-ribosyl)-5'-AMP + diphosphate + H(+) [RHEA:22828]
Step 3 of 9: phosphoribosyl-AMP cyclohydrolase (EC 3.5.4.19); phosphoribosyl-ATP diphosphatase (EC 3.6.1.31). Genes: hisI (AmaxDRAFT_4494, B5W6U5)
  1-(5-phospho-beta-D-ribosyl)-5'-AMP + H2O = 1-(5-phospho-beta-D-ribosyl)-5-[(5-phospho-beta-D-ribosylamino)methylideneamino]imidazole-4-carboxamide [RHEA:20049]
  1-(5-phospho-beta-D-ribosyl)-ATP + H2O = 1-(5-phospho-beta-D-ribosyl)-5'-AMP + diphosphate + H(+) [RHEA:22828]
Step 4 of 9: 1-(5-phosphoribosyl)-5-[(5-phosphoribosylamino)methylideneamino]imidazole-4-carboxamide isomerase (EC 5.3.1.16). Genes: hisA (AmaxDRAFT_2709, B5W1R2)
  1-(5-phospho-beta-D-ribosyl)-5-[(5-phospho-beta-D-ribosylamino)methylideneamino]imidazole-4-carboxamide = 5-[(5-phospho-1-deoxy-D-ribulos-1-ylimino)methylamino]-1-(5-phospho-beta-D-ribosyl)imidazole-4-carboxamide [RHEA:15469]
Step 5 of 9: imidazole glycerol-phosphate synthase (EC 4.3.2.10). Genes: hisF (AmaxDRAFT_4533, B5W6Y3)
  5-[(5-phospho-1-deoxy-D-ribulos-1-ylimino)methylamino]-1-(5-phospho-beta-D-ribosyl)imidazole-4-carboxamide + L-glutamine = D-erythro-1-(imidazol-4-yl)glycerol 3-phosphate + 5-amino-1-(5-phospho-beta-D-ribosyl)imidazole-4-carboxamide + L-glutamate + H(+) [RHEA:24793]
Step 5 of 9: imidazole glycerol-phosphate synthase (EC 4.3.2.10); glutaminase (EC 3.5.1.2). Genes: hisH (AmaxDRAFT_3894, B5W546)
  5-[(5-phospho-1-deoxy-D-ribulos-1-ylimino)methylamino]-1-(5-phospho-beta-D-ribosyl)imidazole-4-carboxamide + L-glutamine = D-erythro-1-(imidazol-4-yl)glycerol 3-phosphate + 5-amino-1-(5-phospho-beta-D-ribosyl)imidazole-4-carboxamide + L-glutamate + H(+) [RHEA:24793]
  L-glutamine + H2O = L-glutamate + NH4(+) [RHEA:15889]
Step 6 of 9: imidazoleglycerol-phosphate dehydratase (EC 4.2.1.19). Genes: hisB (AmaxDRAFT_4664, B5W7B4)
  D-erythro-1-(imidazol-4-yl)glycerol 3-phosphate = 3-(imidazol-4-yl)-2-oxopropyl phosphate + H2O [RHEA:11040]
Step 7 of 9: histidinol-phosphate transaminase (EC 2.6.1.9). Genes: hisC (AmaxDRAFT_3129, B5W2X7)
  L-histidinol phosphate + 2-oxoglutarate = 3-(imidazol-4-yl)-2-oxopropyl phosphate + L-glutamate [RHEA:23744]
Step 9 of 9: histidinol dehydrogenase (EC 1.1.1.23). Genes: hisD (AmaxDRAFT_0131, B5VU90)
  L-histidinol + 2 NAD(+) + H2O = L-histidine + 2 NADH + 3 H(+) [RHEA:20641]

Not placed at a step:
Other members. Genes: hisZ (AmaxDRAFT_5043, B5W8E3)
